Alpha-ribazole biosynthesis in Azotobacter chroococcum NCIMB 8003

Class: Nucleoside biosynthesis. Proteins placed by automatic annotation (unreviewed entries).

Sub-pathway: alpha-ribazole from 5,6-dimethylbenzimidazole
Step 1 of 2: nicotinate-nucleotide--dimethylbenzimidazole phosphoribosyltransferase (EC 2.4.2.21). Genes: cobT (Achr_16250, A0A0C4WS27)
  5,6-dimethylbenzimidazole + nicotinate beta-D-ribonucleotide = alpha-ribazole 5'-phosphate + nicotinate + H(+) [RHEA:11196]
